A KEGG organism pathway
Organism: Sinorhizobium fredii HH103 (Prokaryotes > Bacteria > Alphaproteobacteria > Sinorhizobium)
Genes are placed on KEGG's reference pathway by orthology. The organism may not use every step.

## Reaction sequence 1
Step 1: Phosphatidylethanolamine => Phosphatidyl-N-methylethanolamine. S-Adenosyl-L-methionine + Phosphatidylethanolamine <=> S-Adenosyl-L-homocysteine + Phosphatidyl-N-methylethanolamine (R02056, EC 2.1.1.17). Catalysed by phosphatidylethanolamine/phosphatidyl-N-methylethanolamine N-methyltransferase: SFHH103_03905.
Step 2: Phosphatidyl-N-methylethanolamine => Phosphatidyl-N-dimethylethanolamine. S-Adenosyl-L-methionine + Phosphatidyl-N-methylethanolamine <=> S-Adenosyl-L-homocysteine + Phosphatidyl-N-dimethylethanolamine (R03424, EC 2.1.1.71). Catalysed by phosphatidylethanolamine/phosphatidyl-N-methylethanolamine N-methyltransferase: SFHH103_03905.
Step 3: Phosphatidyl-N-dimethylethanolamine => Phosphatidylcholine. S-Adenosyl-L-methionine + Phosphatidyl-N-dimethylethanolamine <=> S-Adenosyl-L-homocysteine + Phosphatidylcholine (R01320, EC 2.1.1.71). Catalysed by phosphatidylethanolamine/phosphatidyl-N-methylethanolamine N-methyltransferase: SFHH103_03905.

## Reaction sequence 2
Step 1: Phosphatidate => CDP-diacylglycerol. CTP + Phosphatidate <=> Diphosphate + CDP-diacylglycerol (R01799, EC 2.7.7.41). Catalysed by phosphatidate cytidylyltransferase: cdsA2 (SFHH103_00118), cdsA (SFHH103_01223).
Step 2: CDP-diacylglycerol => Phosphatidylserine. CDP-diacylglycerol + L-Serine <=> CMP + Phosphatidylserine (R01800, EC 2.7.8.8). Catalysed by CDP-diacylglycerol---serine O-phosphatidyltransferase: pssA (SFHH103_00804).
Step 3: Phosphatidylserine => Phosphatidylethanolamine. Phosphatidylserine <=> Phosphatidylethanolamine + CO2 (R02055, EC 4.1.1.65). Catalysed by phosphatidylserine decarboxylase: psdA (SFHH103_00803).

## Further reactions
- 1,2-Diacyl-sn-glycerol => Phosphatidate. ATP + 1,2-Diacyl-sn-glycerol <=> ADP + Phosphatidate (R02240, EC 2.7.1.107). Catalysed by diacylglycerol kinase (ATP): dgkA (SFHH103_01610).
- 1,2-Diacyl-sn-glycerol => Diacylglycerylhomoserine. 1,2-Diacyl-sn-glycerol + S-Adenosyl-L-methionine <=> Diacylglycerylhomoserine + 5'-Methylthioadenosine (R09072). Catalysed by S-adenosylmethionine-diacylglycerol 3-amino-3-carboxypropyl transferase: SFHH103_02023.
- Diacylglycerylhomoserine => Diacylglyceryl-N,N,N-trimethylhomoserine. Diacylglycerylhomoserine + 3 S-Adenosyl-L-methionine <=> Diacylglyceryl-N,N,N-trimethylhomoserine + 3 S-Adenosyl-L-homocysteine (R09073). Catalysed by S-adenosylmethionine-diacylgycerolhomoserine-N-methlytransferase: SFHH103_02024.
- sn-Glycero-3-phosphocholine => sn-Glycerol 3-phosphate + Choline. sn-Glycero-3-phosphocholine + H2O <=> Choline + sn-Glycerol 3-phosphate (R01030, EC 3.1.4.46). Catalysed by glycerophosphoryl diester phosphodiesterase: ugpQ (SFHH103_00763).
- sn-Glycerol 3-phosphate <=> Glycerone phosphate. sn-Glycerol 3-phosphate + NAD+ <=> Glycerone phosphate + NADH + H+ (R00842, EC 1.1.1.94). Catalysed by glycerol-3-phosphate dehydrogenase (NAD(P)+): gpsA (SFHH103_03236).
- 1-Acyl-sn-glycerol 3-phosphate => Phosphatidate. Phosphatidate + CoA <=> 1-Acyl-sn-glycerol 3-phosphate + Acyl-CoA (R02241, EC 2.3.1.51). Catalysed by 1-acyl-sn-glycerol-3-phosphate acyltransferase: plsC (SFHH103_02629).
- sn-Glycerol 3-phosphate <=> Glycerone phosphate. sn-Glycerol 3-phosphate + NADP+ <=> Glycerone phosphate + NADPH + H+ (R00844, EC 1.1.1.94). Catalysed by glycerol-3-phosphate dehydrogenase (NAD(P)+): gpsA.
- sn-Glycerol 3-phosphate <=> Glycerone phosphate. sn-Glycerol 3-phosphate + FAD <=> Glycerone phosphate + FADH2 (R00848, EC 1.1.5.3). Catalysed by glycerol-3-phosphate dehydrogenase: glpD (SFHH103_03122).
- sn-Glycerol 3-phosphate => 1-Acyl-sn-glycerol 3-phosphate. Acyl phosphate + sn-Glycerol 3-phosphate <=> 1-Acyl-sn-glycerol 3-phosphate + Orthophosphate (R12241, EC 2.3.1.275). Catalysed by acyl phosphate:glycerol-3-phosphate acyltransferase: SFHH103_01024.
- sn-Glycero-3-phosphoethanolamine => Ethanolamine + sn-Glycerol 3-phosphate. sn-Glycero-3-phosphoethanolamine + H2O <=> Ethanolamine + sn-Glycerol 3-phosphate (R01470, EC 3.1.4.46). Catalysed by glycerophosphoryl diester phosphodiesterase: ugpQ.
- CDP-diacylglycerol => Phosphatidylglycerophosphate. CDP-diacylglycerol + sn-Glycerol 3-phosphate <=> CMP + Phosphatidylglycerophosphate (R01801, EC 2.7.8.5). Catalysed by CDP-diacylglycerol---glycerol-3-phosphate 3-phosphatidyltransferase: pgsA (SFHH103_00848).
- Phosphatidylglycerol => Cardiolipin. 2 Phosphatidylglycerol <=> Cardiolipin + Glycerol (R07390, EC 2.7.8.-). Catalysed by cardiolipin synthase A/B: SFHH103_01242.
- Phosphatidylglycerol => Cardiolipin. Phosphatidylglycerol + Phosphatidylethanolamine <=> Cardiolipin + Ethanolamine (R11062, EC 2.7.8.-). Catalysed by cardiolipin synthase C: SFHH103_00972.
- CDP-diacylglycerol => Phosphatidylcholine. CDP-diacylglycerol + Choline <=> CMP + Phosphatidylcholine (R05794, EC 2.7.8.24). Catalysed by phosphatidylcholine synthase: pcs (SFHH103_01344).

## Other genes on the map
- SFHH103_02882: putative lysophospholipase [K01048; EC 3.1.1.5]

## Compounds on the reference map, across all species
Acyl-CoA; L-Serine; Acetaldehyde; sn-Glycerol 3-phosphate; Glycerone phosphate; Choline; Phosphatidylcholine; Ethanolamine; CDP-diacylglycerol; CDP-choline; Phosphatidylglycerol; Ethanolamine phosphate; Phosphatidylethanolamine; Phosphatidate; CDP-glycerol; CDP-ethanolamine; Choline phosphate; sn-Glycerol 1-phosphate; 1,2-Diacyl-sn-glycerol; sn-Glycero-3-phosphocholine; 1-Acyl-sn-glycerol 3-phosphate; 1-Phosphatidyl-D-myo-inositol; N-Methylethanolamine phosphate; sn-Glycero-3-phosphoethanolamine; Phosphatidyl-N-methylethanolamine; Acetylcholine; Phosphatidylserine; Acylglycerone phosphate; 1-Acylglycerophosphoinositol; L-Serine-phosphoethanolamine; Phosphatidylglycerophosphate; 2-Acyl-sn-glycerol 3-phosphate; 1-Acyl-sn-glycero-3-phosphocholine; 2-Acyl-sn-glycero-3-phosphocholine; Phosphatidyl-N-dimethylethanolamine; 1-Acyl-sn-glycero-3-phosphoethanolamine; 3-(O-Geranylgeranyl)-sn-glycerol 1-phosphate; 2,3-Bis-(O-geranylgeranyl)-sn-glycerol 1-phosphate; 2-Acyl-sn-glycero-3-phosphoethanolamine; 2-Acyl-sn-glycero-3-phosphoserine; Aminoacyl-phosphatidylglycerol; Cardiolipin; Triethanolamine; Diethanolamine; Phosphodimethylethanolamine; CDP-2,3-bis-(O-geranylgeranyl)-sn-glycerol; 1-Acyl-sn-glycero-3-phosphoserine; 1-Acyl-sn-glycero-3-phosphoglycerol; Monolysocardiolipin; Diacylglycerylhomoserine; Diacylglyceryl-N,N,N-trimethylhomoserine; 2,3-Bis-(O-geranylgeranyl)-sn-glycero-1-phospho-L-serine; 2,3-Bis-(O-phytanyl)-sn-glycerol 1-phosphate; Heptaprenylglyceryl phosphate; Heptaprenylglycerol; Diacetylheptaprenylglycerol

This pathway is Glycerophospholipid metabolism - Sinorhizobium fredii HH103.
KEGG pathway sfh00564
Class: Metabolism > Lipid metabolism

## Modules complete in this genome
- Phosphatidylcholine (PC) biosynthesis, PE => PC (M00091)
- Phosphatidylethanolamine (PE) biosynthesis, PA => PS => PE (M00093)

## Related pathways
- Glycolysis / Gluconeogenesis; Glycine, serine and threonine metabolism; Glycerolipid metabolism; Inositol phosphate metabolism; Pyruvate metabolism
